AGORA2 Enterococcus faecium ERR2221310: Plant polysaccharide degradation
Organism: Enterococcus faecium ERR2221310
8 reactions and 4 genes.

reaction | equation | compartment | EC | gene rule | PMID
arabinotriose arabinosidase | Arabinotriose + 2 H2O => 3 L-arabinose | extracellular space | 3.2.1.55 | ERR2221310.contigs.RAST.CDS.1835 or ERR2221310.contigs.RAST.CDS.1829 | -
Beta-2-1 fructan degradation, extracellular | 2 H2O + Kestose (2 fru, 1 glc inulin-type fructo-oligosaccharide) => 2 D-Fructose + D-glucose | extracellular space | 3.2.1.65 | - | -
Beta-2-1 fructan degradation, extracellular | 4 H2O + Kestopentaose (4 fru, 1 glc inulin-type fructo-oligosaccharide) => 4 D-Fructose + D-glucose | extracellular space | 3.2.1.65 | - | -
Beta-2-1 fructan degradation, extracellular | 3 H2O + Kestotetraose (3 fru, 1 glc inulin-type fructo-oligosaccharide) => 3 D-Fructose + D-glucose | extracellular space | 3.2.1.65 | - | -
a-galactosidase (stachyose) | H2O + Stachyose <=> D-Galactose + Raffinose | cytosol | 3.2.1.22 | ERR2221310.contigs.RAST.CDS.814 | -
Raffinose galactohydrolase | H2O + Raffinose => D-Galactose + Sucrose | cytosol | 3.2.1.22 | ERR2221310.contigs.RAST.CDS.814 | -
raffinose hydrolyzing enzyme | H2O + Raffinose => D-Fructose + Melibiose | cytosol | 3.2.1.26 | ERR2221310.contigs.RAST.CDS.924 | -
a-galactosidase (melibiose) | H2O + Melibiose => D-Galactose + D-glucose | cytosol | 3.2.1.22 | ERR2221310.contigs.RAST.CDS.814 | -